# Pgm1
Organism: Rattus norvegicus (translated from human by orthology)
Evidence: text mining, prediction, high-throughput screens or automatic expansion of pathway diagrams; not curated as such by hand
Identifier: A0A8I6AV00

Text-mined or predicted regulation:
- Egf acts on Pgm1 [BEL-Large-Corpus; PMID 17081983]
- E2f4 regulates transcription of Pgm1 [HTRIdb, PAZAR, DoRothEA confidence D; PMID 17531812]
- Transcription factors without a cited paper, each regulates transcription of Pgm1: A0A8I5ZMQ8, Egr1, Ets1, Foxa1, Gata2, Hnf4a, Mitf, Prdm14, Runx1, Tfap2c [PAZAR, DoRothEA confidence D]